Organism: Desulfosporosinus youngiae DSM 17734. Proteins placed by automatic annotation (unreviewed entries).

Sub-pathway: L-threonine from L-aspartate
Step 1 of 5: aspartate kinase (EC 2.7.2.4). Genes: DesyoDRAFT_4351 (H5XY96)
  L-aspartate + ATP = 4-phospho-L-aspartate + ADP [RHEA:23776]
Step 2 of 5: aspartate-semialdehyde dehydrogenase (EC 1.2.1.11). Genes: asd (DesyoDRAFT_4352, H5XY97)
  L-aspartate 4-semialdehyde + phosphate + NADP(+) = 4-phospho-L-aspartate + NADPH + H(+) [RHEA:24284]
Step 3 of 5: homoserine dehydrogenase (EC 1.1.1.3). Genes: DesyoDRAFT_3324 (H5Y5A3)
  L-homoserine + NADP(+) = L-aspartate 4-semialdehyde + NADPH + H(+) [RHEA:15761]
Step 4 of 5: homoserine kinase (EC 2.7.1.39). Genes: thrB (DesyoDRAFT_3325, H5Y5A4)
  L-homoserine + ATP = O-phospho-L-homoserine + ADP + H(+) [RHEA:13985]
Step 5 of 5: threonine synthase (EC 4.2.3.1). Genes: DesyoDRAFT_1296 (H5Y2B3)
  O-phospho-L-homoserine + H2O = L-threonine + phosphate [RHEA:10840]

Pathway: L-threonine biosynthesis (amino-acid biosynthesis) in Desulfosporosinus youngiae DSM 17734.
